Purine biosynthesis in Parasphaerochaeta coccoides DSM 17374

Genome GCF_000208385.1 (Spirochaetota); 14 of 20 orthologous groups present.

- PurF, Glutamine phosphoribosylpyrophosphate amidotransferase (COG0034; EC 2.4.2.14): SPICO_RS04445 (WP_013739482.1, 489 aa)
- PurD, Phosphoribosylamine-glycine ligase (COG0151; EC 6.3.4.13): SPICO_RS04450 (WP_013739483.1, 658 aa), SPICO_RS06375 (WP_013739850.1, 422 aa)
- PurN, Folate-dependent phosphoribosylglycinamide formyltransferase (COG0299; EC 2.1.2.2): SPICO_RS04450 (WP_013739483.1, 658 aa)
- PurL1, Phosphoribosylformylglycinamidine (FGAM) synthase, synthetase domain (COG0046; EC 6.3.5.3): SPICO_RS04420 (WP_013739477.1, 781 aa)
- PurL2, Phosphoribosylformylglycinamidine (FGAM) synthase, glutamine amidotransferase domain (COG0047; EC 6.3.5.3): SPICO_RS04430 (WP_013739479.1, 459 aa)
- PurM, Phosphoribosylaminoimidazole (AIR) synthetase (COG0150; EC 6.3.3.1): SPICO_RS04425 (WP_013739478.1, 371 aa)
- PurE, Phosphoribosylcarboxyaminoimidazole (NCAIR) mutase (COG0041; EC 5.4.99.18): SPICO_RS04440 (WP_013739481.1, 158 aa)
- PurC, Phosphoribosylaminoimidazole-succinocarboxamide (SAICAR) synthase (COG0152; EC 6.3.2.6): SPICO_RS04435 (WP_013739480.1, 336 aa)
- PurB, Adenylosuccinate lyase (COG0015; EC 4.3.2.2): SPICO_RS06650 (WP_013739902.1, 466 aa)
- PurH, Phosphoribosylaminoimidazolecarboxamide formyltransferase (AICAR transformylase) (COG0138; EC 2.1.2.3): SPICO_RS09005 (WP_013740358.1, 518 aa)
- PurA, Adenylosuccinate synthase (COG0104; EC 6.3.4.4): SPICO_RS06635 (WP_013739899.1, 422 aa)
- GuaB, IMP dehydrogenase/GMP reductase (COG0516; EC 1.1.1.205): SPICO_RS02255 (WP_013739072.1, 502 aa)
- GuaA1, GMP synthase, glutamine amidotransferase domain (COG0518; EC 6.3.5.2): SPICO_RS06780 (WP_013739925.1, 520 aa)
- GuaA2, GMP synthase, PP-ATPase domain/subunit (COG0519; EC 6.3.5.2): SPICO_RS06780 (WP_013739925.1, 520 aa)
Not found in this genome: PurT (COG0027), PurU (COG0788), PurS (COG1828), PurK (COG0026), PurP (COG1759), PurO (COG3363)
